A KEGG organism pathway
Organism: Naasia aerilata (Prokaryotes > Bacteria > Actinomycetota > Naasia)
Derived from the reference map by orthology, which does not show that the pathway is active here.
Only part of this genome's gene assignments is listed here.

[Reaction sequence 1 (genes listed for only part of it)]
1. D-Fructose 6-phosphate <=> D-Mannose 6-phosphate. D-Mannose 6-phosphate <=> D-Fructose 6-phosphate (R00772, EC 5.3.1.8). Catalysed by mannose-6-phosphate isomerase: GCM126_14780, GCM126_18790, GCM126_18800.
2. D-Mannose 6-phosphate <=> D-Mannose 1-phosphate. Reaction R01818.
3. D-Mannose 1-phosphate => GDP-mannose. GTP + D-Mannose 1-phosphate <=> Diphosphate + GDP-mannose (R00885, EC 2.7.7.13). Catalysed by mannose-1-phosphate guanylyltransferase: GCM126_17520.

[Further reactions]
- D-Fructose => D-Fructose 6-phosphate. ATP + D-Fructose <=> ADP + D-Fructose 6-phosphate (R00760, EC 2.7.1.4). Catalysed by fructokinase: GCM126_20650.
- D-Fructose 1,6-bisphosphate <=> D-Glyceraldehyde 3-phosphate. D-Fructose 1,6-bisphosphate <=> Glycerone phosphate + D-Glyceraldehyde 3-phosphate (R01068, EC 4.1.2.13). Catalysed by fructose-bisphosphate aldolase, class II: fba (GCM126_05630).
- D-Glyceraldehyde 3-phosphate <=> Glycerone phosphate (R01015, EC 5.3.1.1). Catalysed by triosephosphate isomerase (TIM): GCM126_29370.
- D-Fructose 1-phosphate <=> Glycerone phosphate + D-Glyceraldehyde (R02568, EC 4.1.2.13). Catalysed by fructose-bisphosphate aldolase, class II: fba.
- D-Fructose 1-phosphate => D-Fructose 1,6-bisphosphate. ATP + D-Fructose 1-phosphate <=> ADP + D-Fructose 1,6-bisphosphate (R13203, EC 2.7.1.56). Catalysed by 1-phosphofructokinase: GCM126_15590.
- L-Rhamnose <=> L-Rhamnulose (R02437, EC 5.3.1.14). Catalysed by L-rhamnose isomerase / sugar isomerase: rhaI (GCM126_14660).
- alpha-D-Glucose <=> D-Fructose (R00878, EC 5.3.1.5). Catalysed by xylose isomerase: xylA (GCM126_16290).
- D-Mannitol 1-phosphate <=> D-Fructose 6-phosphate. D-Mannitol 1-phosphate + NAD+ <=> D-Fructose 6-phosphate + NADH + H+ (R00758, EC 1.1.1.17). Catalysed by mannitol-1-phosphate 5-dehydrogenase: mtlD (GCM126_09190).
- Mannitol => D-Mannitol 1-phosphate. Protein N(pi)-phospho-L-histidine + Mannitol <=> Protein histidine + D-Mannitol 1-phosphate (R02704, EC 2.7.1.197). Catalysed by mannitol PTS system EIICBA or EIICB component: pts2CB (GCM126_09210).

The pathway described above: Fructose and mannose metabolism - Naasia aerilata
KEGG pathway naei00051
Class: Metabolism > Carbohydrate metabolism

[Modules complete in this genome]
- GDP-Man biosynthesis, Fru-6P => GDP-Man (M01000)
